5-phospho-alpha-D-ribose 1-diphosphate biosynthesis in Gracilibacillus salitolerans

Class: Metabolic intermediate biosynthesis. Proteins placed by automatic annotation (unreviewed entries).

Sub-pathway: 5-phospho-alpha-D-ribose 1-diphosphate from D-ribose 5-phosphate (route I)
Step 1 of 1: ribose-phosphate diphosphokinase (EC 2.7.6.1). Genes: prs (GI584_00480, A0A5Q2TEP1), prs (GI584_07725, A0A5Q2TGU7)
  D-ribose 5-phosphate + ATP = 5-phospho-alpha-D-ribose 1-diphosphate + AMP + H(+) [RHEA:15609]

Not placed at a step:
Member: phosphopentomutase (EC 5.4.2.7). Genes: deoB (GI584_12740, A0A5Q2TP50)
  alpha-D-ribose 1-phosphate = D-ribose 5-phosphate [RHEA:18793]
  2-deoxy-alpha-D-ribose 1-phosphate = 2-deoxy-D-ribose 5-phosphate [RHEA:27658]
Member: phosphopentomutase (EC 5.4.2.7). Genes: deoB (GI584_09985, A0A5Q2TKC0)
  2-deoxy-alpha-D-ribose 1-phosphate = 2-deoxy-D-ribose 5-phosphate [RHEA:27658]
  alpha-D-ribose 1-phosphate = D-ribose 5-phosphate [RHEA:18793]
